Eucgr.I02366 targets
Eucalyptus grandis, PlantRegMap

Method: promoter scan with the factor's binding motif, no further support

Genes with the motif in their promoter (420):
Eucgr.E00786, Eucgr.F00037, Eucgr.G00654, Eucgr.B01308, Eucgr.F03202, Eucgr.K00416, Eucgr.I00453, Eucgr.J01940, Eucgr.A00981, Eucgr.I00444, Eucgr.B03461, Eucgr.K03231, Eucgr.B02801, Eucgr.B02445, Eucgr.I00390, Eucgr.F01518, Eucgr.H04441, Eucgr.D01103, Eucgr.G01906, Eucgr.L02937, Eucgr.G00483, Eucgr.H01838, Eucgr.B01509, Eucgr.I00274, Eucgr.A01052,
Eucgr.A02765, Eucgr.A01717, Eucgr.C04236, Eucgr.H00296, Eucgr.G02014, Eucgr.A00371, Eucgr.B03916, Eucgr.B02468, Eucgr.A02836, Eucgr.E00837, Eucgr.K03178, Eucgr.L02324, Eucgr.K02819, Eucgr.I02674, Eucgr.D00525, Eucgr.C02768, Eucgr.I02011, Eucgr.G01081, Eucgr.G02163, Eucgr.I00411, Eucgr.D01744, Eucgr.E04065, Eucgr.G01496, Eucgr.F02033, Eucgr.H00220,
Eucgr.A00681, Eucgr.I00273, Eucgr.J03096, Eucgr.G03419, Eucgr.C00906, Eucgr.E02068, Eucgr.H04391, Eucgr.J00338, Eucgr.L03689, Eucgr.I00299, Eucgr.L01699, Eucgr.J03005, Eucgr.H01359, Eucgr.C04216, Eucgr.D02123, Eucgr.F02755, Eucgr.B03141, Eucgr.G03146, Eucgr.C03719, Eucgr.A00480, Eucgr.K01497, Eucgr.J00683, Eucgr.L01820, Eucgr.I01222, Eucgr.J01237,
Eucgr.L01578, Eucgr.K02331, Eucgr.B02469, Eucgr.K01334, Eucgr.B00314, Eucgr.L01305, Eucgr.I01229, Eucgr.G03026, Eucgr.K01935, Eucgr.J00158, Eucgr.E04061, Eucgr.B03528, Eucgr.I00953, Eucgr.F04097, Eucgr.K02652, Eucgr.E00072, Eucgr.L00070, Eucgr.C03562, Eucgr.D01511, Eucgr.H00500, Eucgr.H03026, Eucgr.H04905, Eucgr.F03738, Eucgr.I00275, Eucgr.J00684,
Eucgr.E04303, Eucgr.H02873, Eucgr.C00288, Eucgr.L00263, Eucgr.E00943, Eucgr.E00700, Eucgr.I00220, Eucgr.B02134, Eucgr.F04194, Eucgr.D00853, Eucgr.K01396, Eucgr.E01518, Eucgr.K01568, Eucgr.C03599, Eucgr.F02492, Eucgr.C03632, Eucgr.H02643, Eucgr.H02422, Eucgr.A01046, Eucgr.B00631, Eucgr.C02908, Eucgr.A01158, Eucgr.B00113, Eucgr.G02094, Eucgr.H03174,
Eucgr.E01392, Eucgr.A01837, Eucgr.I02153, Eucgr.C01876, Eucgr.K02138, Eucgr.L02683, Eucgr.G02657, Eucgr.E01525, Eucgr.A01500, Eucgr.H00189, Eucgr.I01916, Eucgr.H02098, Eucgr.G01969, Eucgr.E00183, Eucgr.C04109, Eucgr.F04201, Eucgr.C02807, Eucgr.C03290, Eucgr.H02157, Eucgr.E02370, Eucgr.B03665, Eucgr.A00980, Eucgr.F02831, Eucgr.A02331, Eucgr.D00266,
Eucgr.G00422, Eucgr.B01208, Eucgr.J03102, Eucgr.G02364, Eucgr.C02412, Eucgr.E00647, Eucgr.B00213, Eucgr.K02328, Eucgr.A00424, Eucgr.B00461, Eucgr.E00596, Eucgr.A01569, Eucgr.C01353, Eucgr.H04668, Eucgr.D02471, Eucgr.B01779, Eucgr.D01165, Eucgr.F00881, Eucgr.J03142, Eucgr.A00368, Eucgr.H03459, Eucgr.H04421, Eucgr.C01029, Eucgr.I02704, Eucgr.B00691,
Eucgr.A01473, Eucgr.I01063, Eucgr.G03175, Eucgr.C03576, Eucgr.B00583, Eucgr.F02614, Eucgr.H04996, Eucgr.F00988, Eucgr.B01813, Eucgr.E01521, Eucgr.B00313, Eucgr.I01509, Eucgr.B01206, Eucgr.K00344, Eucgr.H05081, Eucgr.A02665, Eucgr.J00003, Eucgr.B01090, Eucgr.A00369, Eucgr.E02690, Eucgr.K00444, Eucgr.G03055, Eucgr.A01319, Eucgr.H01096, Eucgr.K01589,
Eucgr.D00767, Eucgr.F00216, Eucgr.L00178, Eucgr.C02597, Eucgr.H03318, Eucgr.L02953, Eucgr.I00964, Eucgr.C00339, Eucgr.C04293, Eucgr.I00392, Eucgr.I00962, Eucgr.C01892, Eucgr.C03487, Eucgr.B02637, Eucgr.K02948, Eucgr.A02410, Eucgr.E01877, Eucgr.I00190, Eucgr.C00436, Eucgr.A02485, Eucgr.A01568, Eucgr.B00458, Eucgr.D02367, Eucgr.K02761, Eucgr.D00292,
Eucgr.H04906, Eucgr.A01894, Eucgr.I02293, Eucgr.B03032, Eucgr.K02549, Eucgr.E02617, Eucgr.G02155, Eucgr.J00353, Eucgr.F03317, Eucgr.I00634, Eucgr.G00758, Eucgr.B02337, Eucgr.L01922, Eucgr.L01872, Eucgr.G00578, Eucgr.K01287, Eucgr.K01626, Eucgr.G00748, Eucgr.H03396, Eucgr.K01657, Eucgr.H02102, Eucgr.J02413, Eucgr.C02789, Eucgr.B03275, Eucgr.C03203,
Eucgr.H04123, Eucgr.J01380, Eucgr.E02071, Eucgr.C01763, Eucgr.J02232, Eucgr.E02290, Eucgr.E01486, Eucgr.G00684, Eucgr.E03687, Eucgr.C03401, Eucgr.L02345, Eucgr.K02993, Eucgr.H02911, Eucgr.F04101, Eucgr.H03355, Eucgr.K02571, Eucgr.F03736, Eucgr.C02273, Eucgr.C01285, Eucgr.J00348, Eucgr.E01302, Eucgr.L02646, Eucgr.E02063, Eucgr.L00994, Eucgr.J02838,
Eucgr.G03314, Eucgr.E04289, Eucgr.A01580, Eucgr.L00417, Eucgr.A02278, Eucgr.B03286, Eucgr.J01686, Eucgr.H01768, Eucgr.L00396, Eucgr.C03898, Eucgr.B03771, Eucgr.D02008, Eucgr.B00507, Eucgr.H01201, Eucgr.E00020, Eucgr.J01223, Eucgr.E03098, Eucgr.C01274, Eucgr.I00664, Eucgr.E04230, Eucgr.B01904, Eucgr.K03344, Eucgr.E03215, Eucgr.F01048, Eucgr.H02207,
Eucgr.C04097, Eucgr.G02148, Eucgr.J02503, Eucgr.G02705, Eucgr.D00770, Eucgr.C01966, Eucgr.J02021, Eucgr.F02498, Eucgr.F04459, Eucgr.G00444, Eucgr.F00353, Eucgr.A00370, Eucgr.G03309, Eucgr.L02296, Eucgr.K01376, Eucgr.G01889, Eucgr.A01598, Eucgr.C03591, Eucgr.E02515, Eucgr.F02565, Eucgr.H03487, Eucgr.C02284, Eucgr.J00657, Eucgr.E02628, Eucgr.B03884,
Eucgr.H04077, Eucgr.E04063, Eucgr.A02128, Eucgr.C03688, Eucgr.E01397, Eucgr.F00224, Eucgr.B02923, Eucgr.K02241, Eucgr.C03612, Eucgr.J00118, Eucgr.A02390, Eucgr.H04440, Eucgr.I02214, Eucgr.H02120, Eucgr.G02860, Eucgr.E00990, Eucgr.I01274, Eucgr.L01936, Eucgr.F02906, Eucgr.G02145, Eucgr.I01963, Eucgr.E03416, Eucgr.E02066, Eucgr.F03598, Eucgr.A01567,
Eucgr.B00250, Eucgr.D02120, Eucgr.F00055, Eucgr.H03202, Eucgr.A01101, Eucgr.B00014, Eucgr.G01083, Eucgr.J02028, Eucgr.E01372, Eucgr.B01041, Eucgr.A00535, Eucgr.K00447, Eucgr.E02525, Eucgr.H01616, Eucgr.C02784, Eucgr.H03089, Eucgr.C01659, Eucgr.E00781, Eucgr.G01082, Eucgr.A02982, Eucgr.B03833, Eucgr.D02361, Eucgr.B00947, Eucgr.K03174, Eucgr.H00882,
Eucgr.J00899, Eucgr.B00415, Eucgr.C04101, Eucgr.K00591, Eucgr.H03310, Eucgr.J03060, Eucgr.J03038, Eucgr.F03585, Eucgr.K00066, Eucgr.E03525, Eucgr.E03223, Eucgr.A01865, Eucgr.L01298, Eucgr.K00439, Eucgr.G01988, Eucgr.A01867, Eucgr.H03204, Eucgr.C01231, Eucgr.A01688, Eucgr.H03397, Eucgr.J02905, Eucgr.E02505, Eucgr.F04429, Eucgr.H01834, Eucgr.E04064,
Eucgr.F00376, Eucgr.K01652, Eucgr.F01214, Eucgr.B03130, Eucgr.E02070, Eucgr.H01470, Eucgr.E00491, Eucgr.B00514, Eucgr.I00260, Eucgr.A02148, Eucgr.B01192, Eucgr.L01747, Eucgr.K02227, Eucgr.C00054, Eucgr.B00506, Eucgr.L02166, Eucgr.C01027, Eucgr.B01196, Eucgr.E02142, Eucgr.E03042
